Protein modification > targeting peptide maturation > endomembrane system > SPC endoplasmic signal peptidase complex > catalytic component SEC11
Vaccinium macrocarpon, MapMan bin assignment (PLAZA 5.0)

Identifier: 18.11.1.1.1
Parent bin: Protein modification > targeting peptide maturation > endomembrane system > SPC endoplasmic signal peptidase complex

Genes assigned to this bin (3):
- vmacro23012
- vmacro18978
- vmacro20548
